Organism: Manihot esculenta
Source: PlantRegMap
Method: promoter scan with the factor's binding motif, no further support

Genes with the motif in their promoter (506):
Manes.01G001000, Manes.01G005400, Manes.01G006100, Manes.01G019500, Manes.01G028900, Manes.01G032200, Manes.01G051700, Manes.01G052900, Manes.01G054300, Manes.01G056500, Manes.01G078500, Manes.01G085000, Manes.01G086100, Manes.01G092100, Manes.01G094300, Manes.01G095700, Manes.01G120500, Manes.01G120600, Manes.01G121400, Manes.01G130100, Manes.01G142100, Manes.01G144400, Manes.01G146600, Manes.01G148300, Manes.01G154900,
Manes.01G155900, Manes.01G158500, Manes.01G160300, Manes.01G166300, Manes.01G167100, Manes.01G170000, Manes.01G170400, Manes.01G185100, Manes.01G188200, Manes.01G190600, Manes.01G191400, Manes.01G196500, Manes.01G199900, Manes.01G217200, Manes.01G217800, Manes.01G221100, Manes.01G222700, Manes.01G232100, Manes.01G233700, Manes.01G234600, Manes.01G234700, Manes.01G246800, Manes.01G250000, Manes.01G251400, Manes.01G268600,
Manes.02G016500, Manes.02G031600, Manes.02G032200, Manes.02G034900, Manes.02G048900, Manes.02G055100, Manes.02G069200, Manes.02G081000, Manes.02G089500, Manes.02G090000, Manes.02G104200, Manes.02G108200, Manes.02G112600, Manes.02G116100, Manes.02G116200, Manes.02G125200, Manes.02G162100, Manes.02G172200, Manes.02G173200, Manes.02G175600, Manes.02G178200, Manes.02G186400, Manes.02G206100, Manes.03G004600, Manes.03G005500,
Manes.03G006800, Manes.03G019600, Manes.03G024400, Manes.03G035900, Manes.03G046300, Manes.03G050100, Manes.03G068200, Manes.03G070000, Manes.03G071700, Manes.03G092900, Manes.03G093000, Manes.03G093400, Manes.03G094500, Manes.03G104700, Manes.03G106300, Manes.03G111000, Manes.03G122300, Manes.03G129600, Manes.03G137500, Manes.03G154700, Manes.03G157200, Manes.03G162500, Manes.03G165000, Manes.03G182700, Manes.03G189900,
Manes.03G191000, Manes.03G207300, Manes.04G010600, Manes.04G012700, Manes.04G022200, Manes.04G026600, Manes.04G033100, Manes.04G037200, Manes.04G037300, Manes.04G037600, Manes.04G042900, Manes.04G044000, Manes.04G054300, Manes.04G058600, Manes.04G060600, Manes.04G080900, Manes.04G089500, Manes.04G104900, Manes.04G125400, Manes.04G131000, Manes.04G134700, Manes.04G141900, Manes.04G142700, Manes.04G145400, Manes.04G160000,
Manes.04G163400, Manes.04G166100, Manes.05G000800, Manes.05G008800, Manes.05G019300, Manes.05G025900, Manes.05G031100, Manes.05G032500, Manes.05G034500, Manes.05G039000, Manes.05G042400, Manes.05G050300, Manes.05G060000, Manes.05G070900, Manes.05G080400, Manes.05G084600, Manes.05G085800, Manes.05G086500, Manes.05G088700, Manes.05G098200, Manes.05G102300, Manes.05G102900, Manes.05G109900, Manes.05G111500, Manes.05G113400,
Manes.05G114100, Manes.05G116400, Manes.05G117500, Manes.05G120500, Manes.05G120900, Manes.05G121100, Manes.05G125300, Manes.05G126000, Manes.05G129900, Manes.05G134200, Manes.05G135900, Manes.05G143100, Manes.05G146400, Manes.05G148900, Manes.05G170800, Manes.05G185900, Manes.05G192500, Manes.06G001600, Manes.06G014400, Manes.06G015500, Manes.06G058800, Manes.06G061200, Manes.06G068100, Manes.06G072700, Manes.06G090300,
Manes.06G096800, Manes.06G100900, Manes.06G102600, Manes.06G115900, Manes.06G117000, Manes.06G117900, Manes.06G123300, Manes.06G128800, Manes.06G136300, Manes.06G139300, Manes.06G144200, Manes.06G156500, Manes.06G165500, Manes.06G167100, Manes.06G175300, Manes.06G175500, Manes.06G175600, Manes.07G007500, Manes.07G017400, Manes.07G019800, Manes.07G022500, Manes.07G022600, Manes.07G044000, Manes.07G051500, Manes.07G053300,
Manes.07G060800, Manes.07G060900, Manes.07G067100, Manes.07G067700, Manes.07G069500, Manes.07G070200, Manes.07G070900, Manes.07G080500, Manes.07G084400, Manes.07G105000, Manes.07G106500, Manes.07G116800, Manes.07G119400, Manes.07G125200, Manes.07G125400, Manes.07G127100, Manes.08G009400, Manes.08G010700, Manes.08G011400, Manes.08G018000, Manes.08G018800, Manes.08G024700, Manes.08G028200, Manes.08G036000, Manes.08G042500,
Manes.08G048800, Manes.08G053800, Manes.08G056700, Manes.08G066300, Manes.08G067300, Manes.08G072000, Manes.08G076500, Manes.08G078400, Manes.08G080400, Manes.08G080800, Manes.08G090500, Manes.08G103500, Manes.08G113300, Manes.08G114000, Manes.08G120400, Manes.08G133600, Manes.08G144900, Manes.08G147800, Manes.08G156600, Manes.09G012000, Manes.09G012700, Manes.09G014400, Manes.09G014600, Manes.09G015600, Manes.09G016600,
Manes.09G016900, Manes.09G017000, Manes.09G018400, Manes.09G045400, Manes.09G046700, Manes.09G070900, Manes.09G077500, Manes.09G077700, Manes.09G082700, Manes.09G087700, Manes.09G087800, Manes.09G087900, Manes.09G088900, Manes.09G089200, Manes.09G089600, Manes.09G091900, Manes.09G093400, Manes.09G093600, Manes.09G093800, Manes.09G113100, Manes.09G113200, Manes.09G121500, Manes.09G122900, Manes.09G125200, Manes.09G127100,
Manes.09G131000, Manes.09G144100, Manes.09G146800, Manes.09G154400, Manes.09G160100, Manes.09G165800, Manes.09G169900, Manes.09G176100, Manes.09G185300, Manes.09G185700, Manes.10G002300, Manes.10G002700, Manes.10G004700, Manes.10G005100, Manes.10G025600, Manes.10G029800, Manes.10G033200, Manes.10G044800, Manes.10G051300, Manes.10G051900, Manes.10G056000, Manes.10G056300, Manes.10G060300, Manes.10G062900, Manes.10G063100,
Manes.10G069900, Manes.10G070000, Manes.10G084200, Manes.10G084700, Manes.10G088000, Manes.10G091800, Manes.10G094400, Manes.10G099000, Manes.10G114100, Manes.10G119600, Manes.10G124600, Manes.10G150100, Manes.11G012100, Manes.11G027600, Manes.11G037200, Manes.11G038700, Manes.11G042100, Manes.11G043800, Manes.11G046800, Manes.11G059000, Manes.11G068100, Manes.11G070300, Manes.11G074000, Manes.11G097100, Manes.11G114600,
Manes.11G121900, Manes.11G144000, Manes.11G151300, Manes.11G152200, Manes.11G154000, Manes.11G163500, Manes.12G001800, Manes.12G012400, Manes.12G012900, Manes.12G026200, Manes.12G034400, Manes.12G037600, Manes.12G038900, Manes.12G052000, Manes.12G078700, Manes.12G078800, Manes.12G084000, Manes.12G094900, Manes.12G095700, Manes.12G100400, Manes.12G109100, Manes.12G119300, Manes.12G123400, Manes.12G124500, Manes.12G127300,
Manes.12G142700, Manes.12G157000, Manes.13G000300, Manes.13G006000, Manes.13G012900, Manes.13G033200, Manes.13G047200, Manes.13G052400, Manes.13G059900, Manes.13G064300, Manes.13G065300, Manes.13G069200, Manes.13G080100, Manes.13G081700, Manes.13G084400, Manes.13G098800, Manes.13G125200, Manes.13G143600, Manes.13G155100, Manes.14G007200, Manes.14G007500, Manes.14G016700, Manes.14G018900, Manes.14G037700, Manes.14G041300,
Manes.14G045600, Manes.14G049600, Manes.14G052900, Manes.14G054700, Manes.14G059500, Manes.14G062600, Manes.14G069800, Manes.14G071000, Manes.14G073000, Manes.14G075400, Manes.14G084000, Manes.14G098200, Manes.14G099200, Manes.14G100700, Manes.14G107500, Manes.14G113500, Manes.14G114900, Manes.14G134300, Manes.14G146100, Manes.14G160400, Manes.15G007900, Manes.15G012400, Manes.15G013600, Manes.15G021500, Manes.15G041900,
Manes.15G045600, Manes.15G064800, Manes.15G066400, Manes.15G068700, Manes.15G071500, Manes.15G080800, Manes.15G084400, Manes.15G088200, Manes.15G088300, Manes.15G099100, Manes.15G107500, Manes.15G115700, Manes.15G148800, Manes.15G149000, Manes.15G149800, Manes.15G151500, Manes.15G156100, Manes.15G157100, Manes.15G157200, Manes.15G157300, Manes.15G163500, Manes.15G185000, Manes.16G004200, Manes.16G016800, Manes.16G033400,
Manes.16G036100, Manes.16G044300, Manes.16G066900, Manes.16G075500, Manes.16G077600, Manes.16G086900, Manes.16G088800, Manes.16G100500, Manes.16G106300, Manes.16G107900, Manes.16G111000, Manes.16G115900, Manes.16G123900, Manes.16G125300, Manes.16G126200, Manes.16G126500, Manes.17G012000, Manes.17G014000, Manes.17G018300, Manes.17G029000, Manes.17G037000, Manes.17G042900, Manes.17G068600, Manes.17G068700, Manes.17G072500,
Manes.17G080000, Manes.17G089800, Manes.17G103100, Manes.17G116600, Manes.17G119500, Manes.17G121700, Manes.18G001800, Manes.18G002400, Manes.18G002900, Manes.18G003000, Manes.18G011600, Manes.18G022300, Manes.18G022900, Manes.18G026900, Manes.18G030200, Manes.18G045300, Manes.18G052000, Manes.18G054400, Manes.18G060600, Manes.18G067800, Manes.18G071900, Manes.18G072100, Manes.18G077100, Manes.18G077200, Manes.18G114600,
Manes.18G121600, Manes.18G142900, Manes.S003700, Manes.S003900, Manes.S004600, Manes.S004800, Manes.S005200, Manes.S005700, Manes.S006200, Manes.S007600, Manes.S007700, Manes.S016000, Manes.S016100, Manes.S017800, Manes.S029800, Manes.S033700, Manes.S051100, Manes.S057900, Manes.S067400, Manes.S067700, Manes.S067800, Manes.S067900, Manes.S068000, Manes.S068100, Manes.S077700,
Manes.S086900, Manes.S091300, Manes.S091400, Manes.S099400, Manes.S108800, Manes.S110900

Regulon: Manes.02G178100 targets
